Organism: Aliiglaciecola lipolytica E3. Proteins placed by automatic annotation (unreviewed entries).

Other members. Genes: nirB (GLIP_2400, K6XTL6)

Pathway: nitrate reduction (assimilation) (nitrogen metabolism) in Aliiglaciecola lipolytica E3.
